AGORA2 Cellulosilyticum lentocellum DSM 5427: Fructose and mannose metabolism
Organism: Cellulosilyticum lentocellum DSM 5427
9 reactions and 16 genes.

reaction | equation | compartment | EC | gene rule | PMID
D-Fructose 1-Phosphate D-Glyceraldehyde-3-Phosphate-Lyase | D-Fructose 1-phosphate <-> Dihydroxyacetone phosphate + D-Glyceraldehyde | cytosol | 4.1.2.13 | g.2732.peg.3359 | -
Fucokinase | ATP + L-fucose -> ADP + L-Fucose 1-phosphate + H+ | cytosol | 2.7.1.52 | g.2732.peg.3945 | -
Mannose-1-Phosphate Guanylyltransferase (GDP) | GDP + H+ + D-Mannose 1-phosphate -> GDP-alpha-D-mannose(2-) + phosphate | cytosol | 2.7.7.22 | g.2732.peg.3166 or g.2732.peg.3166 | -
GDP-D-Mannose Dehydratase | GDP-alpha-D-mannose(2-) -> GDP-4-dehydro-6-deoxy-alpha-D-mannose(2-) + H2O | cytosol | 4.2.1.47 | g.2732.peg.3607 | -
Mannose-6-Phosphate Isomerase | D-Mannose 6-phosphate <-> D-Fructose 6-phosphate | cytosol | 5.3.1.8 | g.2732.peg.1041 | -
UTP:D-Fructose-6-Phosphate 1-Phosphotransferase | D-Fructose 6-phosphate + UTP -> D-Fructose 1,6-bisphosphate + H+ + UDP | cytosol | - | g.2732.peg.3715 | -
Alpha-galactosidase (EC 3.2.1.22) | H2O + mannotriose (beta-1,4) <-> D-Galactose + Melibiose | cytosol | 3.2.1.22 | g.2732.peg.858 or g.2732.peg.2243 or g.2732.peg.2918 or g.2732.peg.1381 or g.2732.peg.1136 or g.2732.peg.1260 | -
xylose isomerase | D-glucose <-> D-Fructose | cytosol | 5.3.1.5 | g.2732.peg.2442 or g.2732.peg.2693 | -
Hexokinase (D-Fructose:ATP) | ATP + D-Fructose -> ADP + D-Fructose 6-phosphate + H+ | cytosol | 2.7.1.1, 2.7.1.4 | g.2732.peg.2494 or g.2732.peg.1540 | -

Genes: g.2732.peg.3359, g.2732.peg.3945, g.2732.peg.3607, g.2732.peg.2494, g.2732.peg.1540, g.2732.peg.3166, g.2732.peg.1041, g.2732.peg.858, g.2732.peg.2243, g.2732.peg.2918, g.2732.peg.1381, g.2732.peg.1136, g.2732.peg.1260, g.2732.peg.2442, g.2732.peg.2693, g.2732.peg.3715